Glycolysis in Streptomyces kaniharaensis

Class: Carbohydrate degradation. Proteins placed by automatic annotation (unreviewed entries).

Sub-pathway: D-glyceraldehyde 3-phosphate and glycerone phosphate from D-glucose
Step 2 of 4: glucose-6-phosphate isomerase (EC 5.3.1.9). Genes: pgi (F7Q99_08625, A0A6N7KLF4)
  alpha-D-glucose 6-phosphate = beta-D-fructose 6-phosphate [RHEA:11816]
Step 3 of 4: 6-phosphofructokinase (EC 2.7.1.11). Genes: pfkA (F7Q99_18235, A0A6N7KRD4), pfkA (F7Q99_25230, A0A6N7KV19)
  beta-D-fructose 6-phosphate + ATP = beta-D-fructose 1,6-bisphosphate + ADP + H(+) [RHEA:16109]
Step 4 of 4: fructose-bisphosphate aldolase (EC 4.1.2.13). Genes: fbaA (F7Q99_13440, A0A6N7KSD7)
  beta-D-fructose 1,6-bisphosphate = D-glyceraldehyde 3-phosphate + dihydroxyacetone phosphate [RHEA:14729]

Sub-pathway: D-glyceraldehyde 3-phosphate from glycerone phosphate
Step 1 of 1: triose-phosphate isomerase (EC 5.3.1.1). Genes: tpiA (F7Q99_19770, A0A6N7KVU0)
  D-glyceraldehyde 3-phosphate = dihydroxyacetone phosphate [RHEA:18585]

Sub-pathway: pyruvate from D-glyceraldehyde 3-phosphate
Step 2 of 5: phosphoglycerate kinase (EC 2.7.2.3). Genes: pgk (F7Q99_19765, A0A6N7KVU1)
  (2R)-3-phosphoglycerate + ATP = (2R)-3-phospho-glyceroyl phosphate + ADP [RHEA:14801]
Step 3 of 5: phosphoglycerate mutase (2,3-diphosphoglycerate-dependent) (EC 5.4.2.11); phosphoglycerate mutase (2,3-diphosphoglycerate-independent) (EC 5.4.2.12). Genes: gpmA (F7Q99_14745, A0A6N7KPK2)
  (2R)-2-phosphoglycerate = (2R)-3-phosphoglycerate [RHEA:15901]
Step 4 of 5: phosphopyruvate hydratase (EC 4.2.1.11). Genes: eno (F7Q99_16140, A0A6N7KTV4)
  (2R)-2-phosphoglycerate = phosphoenolpyruvate + H2O [RHEA:10164]
Step 5 of 5: pyruvate kinase (EC 2.7.1.40). Genes: pyk (F7Q99_05590, A0A6N7KLX8), pyk (F7Q99_17795, A0A6N7KTE6)
  pyruvate + ATP = phosphoenolpyruvate + ADP + H(+) [RHEA:18157]
